Anxa1
Organism: Rattus norvegicus (translated from human by orthology)
Evidence: text mining, prediction, high-throughput screens or automatic expansion of pathway diagrams; not curated as such by hand
Identifier: A0A8I5ZKF7

Text-mined or predicted regulation:
- A6KSF8 acts on Anxa1 [NetworKIN; PMID 17570479]
- Hck (Tyrosine-protein kinase HCK) acts on Anxa1 [NetworKIN; PMID 17570479]
- Igf1r (Insulin-like growth factor 1 receptor) acts on Anxa1 [NetworKIN; PMID 17570479]
- Prkg1 acts on Anxa1 [NetworKIN; PMID 17570479]
- Transcription factors without a cited paper, each regulates transcription of Anxa1: A0A8I5ZMQ8, A6IHU9, Egr1, Esr1, Ets1, Foxa1, Gata2, Gata3, Prdm14, Tal1, Tfap2c [PAZAR, DoRothEA confidence D]; A0A8I5ZMT2, A6JL80, A6KCI3, Cebpb, Cebpd, Fosl2, Foxk2, Foxm1, Hmbox1, Irf1, Klf6, Lhx2, Maff, Mafg, Nfic, Nr1h2, Otx2, Pax6, Prox1, Smad1, Smad3, Smad5, Sox6, Tcf12, Tcf7l2, Tead4, Zfp318 [ReMap, DoRothEA confidence D]; Atf3, Fosl1, Nfe2l2 [ARACNe-GTEx, ReMap, DoRothEA confidence C]; Ep300 [ENCODE-distal, ENCODE-proximal]; Fos [ENCODE-proximal, PAZAR, ReMap, DoRothEA confidence B]; Jun [ENCODE-proximal, ReMap, DoRothEA confidence D]; Jund [ENCODE-proximal, JASPAR, ReMap, DoRothEA confidence C]